Chloroalkane and chloroalkene degradation in Burkholderia ambifaria (strain MC40-6)
Subsystem of Path2Models BMID000000141403, a genome-scale metabolic model of Burkholderia ambifaria (strain MC40-6). It holds 11 reactions and 28 genes.
The model assigns no subsystems; reactions are grouped by the KEGG pathway of their KEGG reaction, so a group may be only a fragment of its pathway. Arrows are two-way because the pipeline did not curate directions.

1. Chloroacetic acid halidohydrolase (MNXR9912_i), EC 3.8.1.10, 3.8.1.2, 3.8.1.3, 3.8.1.9
   H(+) + glycolate + Cl(-) ⇌ chloroacetate + H2O  (intracellular)
   Genes: BamMC406_2875 or BamMC406_0446 or BamMC406_1953 or BamMC406_3953 or BamMC406_6055 or BamMC406_6135 or MetaCyc_GH38_6143_MONOMER or MetaCyc_GH38_6223_MONOMER or MetaCyc_GH38_4030_MONOMER or MetaCyc_GH38_2002_MONOMER

2. Chloroacetaldehyde:NAD+ oxidoreductase (MNXR16009_i), EC 1.2.1.-, 1.2.1.3
   2 H(+) + NADH(2-) + chloroacetate ⇌ chloroacetaldehyde + H2O + NAD(+)  (intracellular)
   Genes: BamMC406_0134 or BamMC406_2328 or BamMC406_5160 or BamMC406_5802 or BamMC406_6123

3. 2-chloroethanol:cytochrome c oxidoreductase (MNXR59819_i), EC 1.1.2.8
   2 H(+) + chloroacetaldehyde + 2 ferrocytochrome c ⇌ 2 ferricytochrome c + 2-chloroethanol  (intracellular)
   Genes: BamMC406_5895

4. 2-chloroethanol:cytochrome c oxidoreductase (MNXR61041_i), EC 1.1.2.7
   2 H(+) + 2 a reduced cytochrome cL + chloroacetaldehyde ⇌ 2-chloroethanol + 2 Cytochrome cL  (intracellular)
   Genes: BamMC406_5895

5. trans-3-Chloro-2-propene-1-ol:NAD+ oxidoreductase (MNXR15972_i), EC 1.1.1.1
   H(+) + NADH(2-) + trans-3-Chloroallyl aldehyde ⇌ 3-chloroprop-2-en-1-ol + NAD(+)  (intracellular)
   Genes: BamMC406_1680 or BamMC406_3919 or BamMC406_4279 or BamMC406_4330 or BamMC406_6016 or BamMC406_6148

6. cis-3-chloro-2-propene-1-ol:NAD+ oxidoreductase (MNXR15973_i), EC 1.1.1.1
   H(+) + NADH(2-) + cis-3-Chloroallyl aldehyde ⇌ cis-3-chloroprop-2-en-1-ol + NAD(+)  (intracellular)
   Genes: BamMC406_1680 or BamMC406_3919 or BamMC406_4279 or BamMC406_4330 or BamMC406_6016 or BamMC406_6148

7. Formaldehyde:NAD+ oxidoreductase (MNXR651_i), EC 1.2.1.22, 1.2.1.24, 1.2.1.3, 1.2.1.32, 1.2.1.46, 1.5.1.12
   H2O + formaldehyde + NAD(+) ⇌ 2 H(+) + NADH(2-) + formate  (intracellular)
   Genes: BamMC406_5027 or MetaCyc_GH38_5105_MONOMER

8. toluene dioxygenase (MNXR61048_i), EC 1.14.12.11
   5 H(+) + 2 formate + 3 Cl(-) + NAD(+) ⇌ H(+) + NADH(2-) + trichloroethene + 2 H2O + dioxygen  (intracellular)
   Genes: BamMC406_3669 or BamMC406_3670 or BamMC406_4558 or BamMC406_4570

9. toluene dioxygenase (MNXR61047_i), EC 1.14.12.11
   4 H(+) + 3 Cl(-) + glyoxylate + NAD(+) ⇌ H(+) + NADH(2-) + trichloroethene + H2O + dioxygen  (intracellular)
   Genes: BamMC406_3669 or BamMC406_3670 or BamMC406_4558 or BamMC406_4570

10. R05237 (MNXR15975_i), EC 1.2.1.3
   H2O + trans-3-Chloroallyl aldehyde ⇌ 2 H(+) + 3-chloroacrylate  (intracellular)
   Genes: BamMC406_0134 or BamMC406_2328 or BamMC406_5160 or BamMC406_5802 or BamMC406_6123

11. R05238 (MNXR59811_i), EC 1.2.1.3
   H2O + cis-3-Chloroallyl aldehyde ⇌ 2 H(+) + cis-3-Chloroacrylic acid  (intracellular)
   Genes: BamMC406_0134 or BamMC406_2328 or BamMC406_5160 or BamMC406_5802 or BamMC406_6123

Genes: BamMC406_2875, BamMC406_0446, BamMC406_1953, BamMC406_3953, BamMC406_6055, BamMC406_6135, MetaCyc_GH38_6143_MONOMER, MetaCyc_GH38_6223_MONOMER, MetaCyc_GH38_4030_MONOMER, MetaCyc_GH38_2002_MONOMER, BamMC406_1680, BamMC406_3919, BamMC406_4279, BamMC406_4330, BamMC406_6016, BamMC406_6148, BamMC406_0134, BamMC406_2328, BamMC406_5160, BamMC406_5802, BamMC406_6123, BamMC406_5027, MetaCyc_GH38_5105_MONOMER, BamMC406_5895, BamMC406_3669, BamMC406_3670, BamMC406_4558, BamMC406_4570